XMP biosynthesis via de novo pathway in Longilinea arvoryzae

Class: Purine metabolism. Proteins placed by automatic annotation (unreviewed entries).

Sub-pathway: XMP from IMP
Step 1 of 1: IMP dehydrogenase (EC 1.1.1.205). Genes: guaB (LARV_02443, A0A0S7BGF4)
  IMP + NAD(+) + H2O = XMP + NADH + H(+) [RHEA:11708]
